Hydrogen sulfide biosynthesis in Nocardioides ginsengisegetis

Class: Sulfur metabolism. Proteins placed by automatic annotation (unreviewed entries).

Sub-pathway: sulfite from sulfate
Step 2 of 3: adenylyl-sulfate kinase (EC 2.7.1.25). Genes: cysC (FB382_000138, A0A7W3IWB5)
  adenosine 5'-phosphosulfate + ATP = 3'-phosphoadenylyl sulfate + ADP + H(+) [RHEA:24152]
